Arginine and proline metabolism in Syntrophorhabdus aromaticivorans UI
Subsystem of EMBL GEMs Syntrophorhabdus aromaticivorans UI, a genome-scale metabolic model of Syntrophorhabdus aromaticivorans UI. It holds 28 reactions and 22 genes.
The model file names no subsystems; reactions are grouped by the subsystem or pathway that their identifiers have in BiGG, VMH, KEGG or MetaCyc, so a group may be only a fragment of its pathway.

- N2-Acetyl-L-ornithine + 2-Oxoglutarate <-> N-Acetyl-L-glutamate 5-semialdehyde + L-Glutamate in the cytosol. Acetylornithine transaminase (EC 2.6.1.11), encoded by WP_028895808.1.
- N-Acetyl-L-glutamate 5-semialdehyde + NADP+ + Phosphate <-> N-Acetyl-L-glutamyl 5-phosphate + H+ + NADPH in the cytosol. N-acetyl-g-glutamyl-phosphate reductase (EC 1.2.1.38), encoded by WP_028894395.1.
- N-Acetyl-L-glutamate 5-semialdehyde + H2O -> Acetate + L-Glutamate 5-semialdehyde in the cytosol. N-acetylornithine deacetylase, no gene assigned.
- L-Glutamate 5-semialdehyde -> 1-Pyrroline-5-carboxylate + H+ + H2O in the cytosol. L-glutamate 5-semialdehyde dehydratase (spontaneous), spontaneous (no gene).
- 1-Pyrroline-5-carboxylate + 2 H+ + NADPH -> NADP+ + L-Proline in the cytosol. Pyrroline-5-carboxylate reductase (EC 1.5.1.2), encoded by WP_028893737.1.
- Acetyl-CoA + L-Glutamate -> N-Acetyl-L-glutamate + CoA + H+ in the cytosol. N-acetylglutamate synthase (EC 2.3.1.1), encoded by WP_028894757.1 or WP_051409256.1.
- N-Acetyl-L-glutamate + ATP -> N-Acetyl-L-glutamyl 5-phosphate + ADP in the cytosol. Acetylglutamate kinase (EC 2.7.2.8), encoded by WP_028895809.1.
- ATP + L-Glutamate -> ADP + L-Glutamate 5-phosphate in the cytosol. Glutamate 5-kinase (EC 2.7.2.11), encoded by WP_028895442.1.
- L-Glutamate 5-phosphate + H+ + NADPH -> L-Glutamate 5-semialdehyde + NADP+ + Phosphate in the cytosol. Glutamate-5-semialdehyde dehydrogenase (EC 1.2.1.41), encoded by WP_028895441.1.
- S-Adenosyl-L-methionine + H+ -> S-Adenosylmethioninamine + CO2 in the cytosol. Adenosylmethionine decarboxylase (EC 4.1.1.50), no gene assigned.
- S-Adenosylmethioninamine + Putrescine -> 5-Methylthioadenosine + H+ + Spermidine in the cytosol. Spermidine synthase (EC 2.5.1.16), encoded by WP_028894843.1 or WP_084219035.1.
- 5-Methylthioadenosine + H2O -> 5-Methylthio-D-ribose + Adenine in the cytosol. Methylthioadenosine nucleosidase (EC 3.2.2.9), encoded by WP_051408753.1.
- 5-Methylthioadenosine + Phosphate -> Adenine + 5-Methylthio-5-deoxy-D-ribose 1-phosphate in the cytosol. 5  methylthioadenosine phosphorylase (EC 2.4.2.28), encoded by WP_028895555.1.
- 5-Methylthio-5-deoxy-D-ribose 1-phosphate <-> 5-Methylthio-5-deoxy-D-ribulose 1-phosphate in the cytosol. 5-methylthioribose-1-phosphate isomerase (EC 5.3.1.23), encoded by WP_028894271.1.
- 5-Methylthio-5-deoxy-D-ribulose 1-phosphate -> H2O + 2,3-diketo-5-methylthio-1-phosphopentane in the cytosol. 5-Methylthio-5-deoxy-D-ribulose 1-phosphate dehydratase (EC 4.2.1.109), no gene assigned.
- 3 H2O + 2 NAD+ + 2,3-diketo-5-methylthio-1-phosphopentane -> Formate + 4 H+ + 2 NADH + Phosphate + 2-keto-4-methylthiobutyrate in the cytosol. 2,3-diketo-5-methylthio-1-phosphopentane degradation reaction, no gene assigned.
- 2 ATP + L-Glutamine + H2O + Bicarbonate -> 2 ADP + Carbamoyl phosphate + L-Glutamate + 2 H+ + Phosphate in the cytosol. Carbamoyl-phosphate synthase (glutamine-hydrolysing) (EC 6.3.5.5), encoded by WP_038002297.1.
- Carbamoyl phosphate + Ornithine <-> L-Citrulline + H+ + Phosphate in the cytosol. Ornithine carbamoyltransferase (EC 2.1.3.3), encoded by WP_028895807.1.
- L-Aspartate + ATP + L-Citrulline -> AMP + N(omega)-(L-Arginino)succinate + H+ + Diphosphate in the cytosol. Argininosuccinate synthase (EC 6.3.4.5), encoded by WP_028895806.1.
- N(omega)-(L-Arginino)succinate <-> L-Arginine + Fumarate in the cytosol. Argininosuccinate lyase (EC 4.3.2.1), encoded by WP_028894473.1.
- L-Arginine + H+ -> Agmatine + CO2 in the cytosol. Arginine decarboxylase (EC 4.1.1.19), encoded by WP_084218782.1.
- Agmatine + H2O -> Putrescine + Urea in the cytosol. Agmatinase (EC 3.5.3.11), encoded by WP_028893124.1.
- 2-Oxoglutarate + Putrescine -> 4-Aminobutanal + L-Glutamate in the cytosol. Putrescine Transaminase (EC 2.6.1.82), no gene assigned.
- 4-Aminobutanal + H2O + NAD+ -> 4-Aminobutanoate + 2 H+ + NADH in the cytosol. Aminobutyraldehyde dehydrogenase (EC 1.2.1.3), encoded by WP_084218979.1.
- 4-Aminobutanoate + 2-Oxoglutarate -> L-Glutamate + Succinic semialdehyde in the cytosol. 4-aminobutyrate transaminase (EC 2.6.1.19), encoded by WP_028893543.1 or WP_028894977.1.
- H+ + NADH + Succinic semialdehyde <-> Gamma-hydroxybutyrate + NAD+ in the cytosol. Gamma-hydroxybutyrate dehydrogenase (NADH) (EC 1.1.1.61), no gene assigned.
- H2O + NAD+ + Succinic semialdehyde -> 2 H+ + NADH + Succinate in the cytosol. Succinate-semialdehyde dehydrogenase (NAD) (EC 1.2.1.24), encoded by WP_084218979.1.
- H2O + NADP+ + Succinic semialdehyde -> 2 H+ + NADPH + Succinate in the cytosol. Succinate-semialdehyde dehydrogenase (NADP) (EC 1.2.1.79), encoded by WP_084218979.1.

Genes: WP_028893543.1, WP_028894977.1, WP_084218979.1, WP_028895809.1, WP_028894757.1, WP_051409256.1, WP_028895808.1, WP_028893124.1, WP_028894395.1, WP_084218782.1, WP_028894473.1, WP_028895806.1, WP_038002297.1, WP_028895441.1, WP_028895442.1, WP_051408753.1, WP_028895555.1, WP_028894271.1, WP_028895807.1, WP_028893737.1, WP_028894843.1, WP_084219035.1